Organism: Coffea canephora
Source: MapMan bin assignment (PLAZA 5.0)

Biosynthesis (4):
Cc11_g12660, Cc09_g04650, Cc04_g08210, Cc09_g05980

Modification and degradation (31):
Cc00_g05910, Cc00_g29080, Cc00_g29940, Cc01_g11270, Cc01_g19600, Cc01_g21320, Cc02_g13410, Cc02_g16230, Cc02_g17170, Cc02_g19810, Cc02_g21830, Cc02_g31300, Cc03_g01070, Cc03_g03250, Cc03_g08300, Cc04_g01880, Cc04_g01990, Cc05_g12030, Cc06_g04920, Cc06_g12510, Cc06_g22790, Cc07_g07820, Cc07_g10200, Cc09_g08970, Cc10_g02000,
Cc10_g02330, Cc10_g05830, Cc10_g07480, Cc10_g07490, Cc10_g12250, Cc10_g12260

MapMan bin: Cell wall organisation > pectin > rhamnogalacturonan I
Identifier: 21.3.2
Parent bin: Cell wall organisation > pectin
Child terms with annotated genes: Cell wall organisation > pectin > rhamnogalacturonan I > biosynthesis (4); Cell wall organisation > pectin > rhamnogalacturonan I > modification and degradation (31)
